Organism: Cicer arietinum

Inferred computationally, by protein orthology, from the curated rice pathway; names of forms and residue numbers follow that pathway's proteins.

Steps (the source gives no order; links and order are inferred where one step's product is used by another):

Reaction 1: (1->4)-beta-D-xylan [Golgi lumen]->(1->4)-beta-D-xylan (n+1) [Golgi lumen]
Equation: (1->4)-beta-D-xylan + UDP-Xyl -> (1->4)-beta-D-xylan (n+1) + UDP
Takes place in: Golgi lumen
Catalyst: glycotransferase family GT43, 1,4-beta-D-xylan synthase activity (EC 2.4.2.24)
Where:
  UDP-Xyl = UDP-alpha-D-xylose(2-)
  (1->4)-beta-D-xylan (n+1) = (1->4)-beta-D-xylan
  glycotransferase family GT43 = any of Homologues of Glycosyltranferase family GT43 OsGT43H (LOC_Os04 g01280), Homologues of Glycosyltransferase family OSGT43E (LOC_Os05g48600), Ca_12021
  Homologues of Glycosyltranferase family GT43 OsGT43H (LOC_Os04 g01280) = any of Ca_02174, Ca_09303
  Homologues of Glycosyltransferase family OSGT43E (LOC_Os05g48600) = any of Ca_01895, Ca_04986
Next: step 2

Reaction 2: (1->4)-beta-D-xylan (n+1) [Golgi lumen]->arabinoxylan [Golgi lumen]
Equation: (1->4)-beta-D-xylan (n+1) + UDP-L-arabinose -> arabinoxylan + UDP
Takes place in: Golgi lumen
Catalyst: Ca_10375, arabinosyltransferase activity

Participating genes (6): Ca_01895, Ca_02174, Ca_04986, Ca_09303, Ca_10375, Ca_12021

These steps make up the pathway: Xylan biosynthesis
Plant Reactome R-CAR-5654909; GO: xylan biosynthetic process (GO:0045492)

Parent pathway: Carbohydrate metabolism